Glycerophospholipid metabolism in Caulobacter mirabilis

Class: Membrane lipid metabolism. Proteins placed by automatic annotation (unreviewed entries).

Member: glycerol-3-phosphate dehydrogenase [NAD(P)(+)] (EC 1.1.1.94); glycerol-3-phosphate dehydrogenase (NAD(+)) (EC 1.1.1.8). Genes: gpsA (CSW64_00585, A0A2D2ASR4)
  sn-glycerol 3-phosphate + NAD(+) = dihydroxyacetone phosphate + NADH + H(+) [RHEA:11092]
  sn-glycerol 3-phosphate + NADP(+) = dihydroxyacetone phosphate + NADPH + H(+) [RHEA:11096]
